Threonine and Lysine Metabolism in Flavobacterium terrigena DSM 17934
Subsystem of EMBL GEMs Flavobacterium terrigena DSM 17934, a genome-scale metabolic model of Flavobacterium terrigena DSM 17934. It holds 11 reactions and 12 genes.
The model file names no subsystems; reactions are grouped by the subsystem or pathway that their identifiers have in BiGG, VMH, KEGG or MetaCyc, so a group may be only a fragment of its pathway.

reaction | equation | compartment | EC | gene rule | PMID
ASPK: Aspartate kinase | L-Aspartate + ATP <-> 4-Phospho-L-aspartate + ADP | cytosol | 2.7.2.4 | WP_091310039.1 or WP_091315238.1 | -
ASAD: Aspartate-semialdehyde dehydrogenase | L-Aspartate 4-semialdehyde + NADP+ + Phosphate <-> 4-Phospho-L-aspartate + H+ + NADPH | cytosol | 1.2.1.11 | WP_091310362.1 | -
ATHRDHr: L-allo-threonine dehydrogenase | L-Allo-threonine + NADP+ <-> L-2-Amino-3-oxobutanoate + H+ + NADPH | cytosol | 1.1.1.381 | - | -
HSDy: Homoserine dehydrogenase (NADPH) | L-Homoserine + NADP+ <-> L-Aspartate 4-semialdehyde + H+ + NADPH | cytosol | 1.1.1.3 | WP_091310039.1 | -
DHDPS: Dihydrodipicolinate synthase | L-Aspartate 4-semialdehyde + Pyruvate -> 2,3-Dihydrodipicolinate + H+ + 2 H2O | cytosol | - | WP_091312555.1 | -
DHDPRy: Dihydrodipicolinate reductase (NADPH) | 2,3-Dihydrodipicolinate + H+ + NADPH -> NADP+ + 2,3,4,5-Tetrahydrodipicolinate | cytosol | 1.3.1.26 | WP_091315719.1 | -
THDPS: Tetrahydrodipicolinate succinylase | H2O + Succinyl-CoA + 2,3,4,5-Tetrahydrodipicolinate -> CoA + N-Succinyl-2-L-amino-6-oxoheptanedioate | cytosol | 2.3.1.117 | WP_091307815.1 or WP_091307866.1 | -
SDPTA: Succinyldiaminopimelate transaminase | 2-Oxoglutarate + N-Succinyl-LL-2,6-diaminoheptanedioate <-> L-Glutamate + N-Succinyl-2-L-amino-6-oxoheptanedioate | cytosol | 2.6.1.17 | WP_091309981.1 | -
SDPDS: Succinyl-diaminopimelate desuccinylase | H2O + N-Succinyl-LL-2,6-diaminoheptanedioate -> LL-2,6-Diaminoheptanedioate + Succinate | cytosol | 3.5.1.18 | WP_091311763.1 | -
DAPE: Diaminopimelate epimerase | LL-2,6-Diaminoheptanedioate <-> Meso-2,6-Diaminoheptanedioate | cytosol | 5.1.1.7 | WP_091309024.1 | -
DAPDC: Diaminopimelate decarboxylase | Meso-2,6-Diaminoheptanedioate + H+ -> CO2 + L-Lysine | cytosol | 4.1.1.20 | WP_091306523.1 or WP_091313822.1 | -